Coenzyme metabolism > tetrapyrrol biosynthesis > siroheme biosynthesis > sirohydrochlorin ferrochelatase
Secale cereale, MapMan bin assignment (PLAZA 5.0)

Identifier: 7.12.3.2
Parent bin: Coenzyme metabolism > tetrapyrrol biosynthesis > siroheme biosynthesis

Genes assigned to this bin (4):
- GWHGASIY006767
- GWHGASIY024552
- GWHGASIY024555
- GWHGASIY029291
